A KEGG organism pathway
Organism: Prionailurus bengalensis (leopard cat) (Eukaryotes > Animals > Mammals > Carnivora)
Projected from a reference pathway through KEGG orthologs, so not all of it need apply to this organism.

[Reaction sequence 1]
1) GTP => Formamidopyrimidine nucleoside triphosphate. GTP + H2O <=> Formamidopyrimidine nucleoside triphosphate (R00428, EC 3.5.4.16). Catalysed by GTP cyclohydrolase IA: GCH1 (122469121).
2) Formamidopyrimidine nucleoside triphosphate => 2,5-Diaminopyrimidine nucleoside triphosphate. Formamidopyrimidine nucleoside triphosphate + H2O <=> 2,5-Diaminopyrimidine nucleoside triphosphate + Formate (R05046, EC 3.5.4.16). Catalysed by GTP cyclohydrolase IA: GCH1.
3) 2,5-Diaminopyrimidine nucleoside triphosphate <=> 2,5-Diamino-6-(5'-triphosphoryl-3',4'-trihydroxy-2'-oxopentyl)-amino-4-oxopyrimidine (R05048, EC 3.5.4.16). Catalysed by GTP cyclohydrolase IA: GCH1.
4) 2,5-Diamino-6-(5'-triphosphoryl-3',4'-trihydroxy-2'-oxopentyl)-amino-4-oxopyrimidine => 7,8-Dihydroneopterin 3'-triphosphate. 7,8-Dihydroneopterin 3'-triphosphate + H2O <=> 2,5-Diamino-6-(5'-triphosphoryl-3',4'-trihydroxy-2'-oxopentyl)-amino-4-oxopyrimidine (R04639, EC 3.5.4.16). Catalysed by GTP cyclohydrolase IA: GCH1.
5) 7,8-Dihydroneopterin 3'-triphosphate => 6-Pyruvoyltetrahydropterin. 7,8-Dihydroneopterin 3'-triphosphate <=> 6-Pyruvoyltetrahydropterin + Triphosphate (R04286, EC 4.2.3.12). Catalysed by 6-pyruvoyltetrahydropterin/6-carboxytetrahydropterin synthase: PTS (122482965).
6) 6-Pyruvoyltetrahydropterin => Tetrahydrobiopterin. Tetrahydrobiopterin + 2 NADP+ <=> 6-Pyruvoyltetrahydropterin + 2 NADPH + 2 H+ (R08208, EC 1.1.1.153). Catalysed by sepiapterin reductase: SPR (122496999).

[Reaction sequence 2]
1) GTP => (8S)-3',8-Cyclo-7,8-dihydroguanosine 5'-triphosphate. GTP + S-Adenosyl-L-methionine + Reduced acceptor <=> (8S)-3',8-Cyclo-7,8-dihydroguanosine 5'-triphosphate + 5'-Deoxyadenosine + L-Methionine + Acceptor (R09394, EC 4.1.99.22). Catalysed by GTP 3',8-cyclase / cyclic pyranopterin monophosphate synthase: MOCS1 (122489485).
2) (8S)-3',8-Cyclo-7,8-dihydroguanosine 5'-triphosphate => Precursor Z. (8S)-3',8-Cyclo-7,8-dihydroguanosine 5'-triphosphate + H2O <=> Precursor Z + Diphosphate (R11372, EC 4.6.1.17). Catalysed by GTP 3',8-cyclase / cyclic pyranopterin monophosphate synthase: MOCS1.
3) Precursor Z => Molybdopterin. Precursor Z + 2 Thiocarboxy-[sulfur-carrier protein] <=> Molybdopterin + 2 Sulfur-carrier protein (R09395, EC 2.8.1.12). Catalysed by molybdopterin synthase catalytic subunit: MOCS2 (122493951).
4) Molybdopterin => Adenylated molybdopterin. ATP + Molybdopterin <=> Diphosphate + Adenylated molybdopterin (R09726, EC 2.7.7.75). Catalysed by gephyrin: GPHN (122469231).
5) Adenylated molybdopterin => Molybdoenzyme molybdenum cofactor. Adenylated molybdopterin + Molybdate <=> Molybdoenzyme molybdenum cofactor + AMP + H2O (R09735, EC 2.10.1.1). Catalysed by gephyrin: GPHN.

[Reaction sequence 3 (genes listed for only part of it)]
1) GTP => Formamidopyrimidine nucleoside triphosphate. Reaction R00428 (GCH1), as in step 1 of reaction sequence 1.
2) Formamidopyrimidine nucleoside triphosphate => 2,5-Diaminopyrimidine nucleoside triphosphate. Reaction R05046 (GCH1), as in step 2 of reaction sequence 1.
3) 2,5-Diaminopyrimidine nucleoside triphosphate => 2,5-Diamino-6-(5'-triphosphoryl-3',4'-trihydroxy-2'-oxopentyl)-amino-4-oxopyrimidine. Reaction R05048 (GCH1), as in step 3 of reaction sequence 1.
4) 2,5-Diamino-6-(5'-triphosphoryl-3',4'-trihydroxy-2'-oxopentyl)-amino-4-oxopyrimidine => 7,8-Dihydroneopterin 3'-triphosphate. Reaction R04639 (GCH1), as in step 4 of reaction sequence 1.
5) 7,8-Dihydroneopterin 3'-triphosphate => Dihydroneopterin phosphate. Reaction R04638. No gene is listed for this step.
6) Dihydroneopterin phosphate => 7,8-Dihydroneopterin. Reaction R04621. No gene is listed for this step.
- Alternative to steps 5-6: 7,8-Dihydroneopterin 3'-triphosphate => 7,8-Dihydroneopterin. 7,8-Dihydroneopterin 3'-triphosphate + 3 H2O <=> 7,8-Dihydroneopterin + 3 Orthophosphate (R04620, EC 3.1.3.1). Catalysed by alkaline phosphatase: ALPI (122479745), ALPL (122480055).
7) 7,8-Dihydroneopterin => 6-(Hydroxymethyl)-7,8-dihydropterin. Reaction R03504. No gene is listed for this step.
8) 6-(Hydroxymethyl)-7,8-dihydropterin => 6-Hydroxymethyl-7,8-dihydropterin diphosphate. Reaction R03503. No gene is listed for this step.
9) From the product of step 7: 6-(Hydroxymethyl)-7,8-dihydropterin => Dihydropteroate. Reaction R03066. No gene is listed for this step.
10) From the product of step 8: 6-Hydroxymethyl-7,8-dihydropterin diphosphate => Dihydropteroate. Reaction R03067. No gene is listed for this step.
11) Dihydropteroate => Dihydrofolate. ATP + Dihydropteroate + L-Glutamate <=> ADP + Orthophosphate + Dihydrofolate (R02237, EC 6.3.2.17). Catalysed by folylpolyglutamate synthase: FPGS (122474798).
12) Dihydrofolate <=> Tetrahydrofolate. Tetrahydrofolate + NAD+ <=> Dihydrofolate + NADH + H+ (R00936, EC 1.5.1.3). Catalysed by dihydrofolate reductase: DHFR (122490391). Alternatively: Tetrahydrofolate + NADP+ <=> Dihydrofolate + NADPH + H+ (R00939, EC 1.5.1.3). Catalysed by dihydrofolate reductase: DHFR.

[Further reactions]
- 7,8-Dihydroneopterin 3'-triphosphate => 6-Carboxy-5,6,7,8-tetrahydropterin. 7,8-Dihydroneopterin 3'-triphosphate + H2O <=> 6-Carboxy-5,6,7,8-tetrahydropterin + Acetaldehyde + Triphosphate (R09959, EC 4.1.2.50). Catalysed by 6-pyruvoyltetrahydropterin/6-carboxytetrahydropterin synthase: PTS.
- Dihydrofolate <=> Folate. Dihydrofolate + NAD+ <=> Folate + NADH + H+ (R02235, EC 1.5.1.3). Catalysed by dihydrofolate reductase: DHFR.
- Folate => Tetrahydrofolate. Tetrahydrofolate + 2 NAD+ <=> Folate + 2 NADH + 2 H+ (R00937, EC 1.5.1.3). Catalysed by dihydrofolate reductase: DHFR.
- Tetrahydrofolate <=> THF-L-glutamate. ATP + Tetrahydrofolate + L-Glutamate <=> ADP + Orthophosphate + THF-L-glutamate (R00942, EC 6.3.2.17). Catalysed by folylpolyglutamate synthase: FPGS.
- Folate => Tetrahydrofolate. Tetrahydrofolate + 2 NADP+ <=> Folate + 2 NADPH + 2 H+ (R00940, EC 1.5.1.3). Catalysed by dihydrofolate reductase: DHFR.
- Dihydrofolate <=> Folate. Dihydrofolate + NADP+ <=> Folate + NADPH + H+ (R02236, EC 1.5.1.3). Catalysed by dihydrofolate reductase: DHFR.
- 6-Pyruvoyltetrahydropterin => 6-Lactoyl-5,6,7,8-tetrahydropterin. 6-Lactoyl-5,6,7,8-tetrahydropterin + NADP+ <=> 6-Pyruvoyltetrahydropterin + NADPH + H+ (R04285, EC 1.1.1.184, 1.1.1.21). Catalysed by aldehyde reductase: AKR1B1 (122488304); carbonyl reductase 1: 122491188, 122491190, 122491191, 122491194, 122491195, 122492251, 122492252, 122492253.
- 6-Lactoyl-5,6,7,8-tetrahydropterin => Tetrahydrobiopterin. Tetrahydrobiopterin + NADP+ <=> 6-Lactoyl-5,6,7,8-tetrahydropterin + NADPH + H+ (R01813, EC 1.1.1.153). Catalysed by sepiapterin reductase: SPR.
- Tetrahydrobiopterin => 4a-Hydroxytetrahydrobiopterin. L-Phenylalanine + Tetrahydrobiopterin + Oxygen <=> L-Tyrosine + 4a-Hydroxytetrahydrobiopterin (R07211, EC 1.14.16.1). Catalysed by phenylalanine-4-hydroxylase: PAH (122472606).
- 4a-Hydroxytetrahydrobiopterin => Dihydrobiopterin. 4a-Hydroxytetrahydrobiopterin <=> Dihydrobiopterin + H2O (R04734, EC 4.2.1.96). Catalysed by 4a-hydroxytetrahydrobiopterin dehydratase: PCBD2 (122487545), PCBD1 (122492857), 122493475.
- Dihydrobiopterin <=> Tetrahydrobiopterin. Dihydrobiopterin + NADH + H+ <=> Tetrahydrobiopterin + NAD+ (R01793, EC 1.5.1.34). Catalysed by dihydropteridine reductase: QDPR (122479011).
- Tetrahydrobiopterin => 4a-Hydroxytetrahydrobiopterin. L-Tyrosine + Tetrahydrobiopterin + Oxygen <=> 3,4-Dihydroxy-L-phenylalanine + 4a-Hydroxytetrahydrobiopterin (R07212, EC 1.14.16.2). Catalysed by tyrosine 3-monooxygenase: TH (122484125).
- Tetrahydrobiopterin => 4a-Hydroxytetrahydrobiopterin. L-Tryptophan + Tetrahydrobiopterin + Oxygen <=> 5-Hydroxy-L-tryptophan + 4a-Hydroxytetrahydrobiopterin (R07213, EC 1.14.16.4). Catalysed by tryptophan 5-monooxygenase: TPH2 (122474068), TPH1 (122484410).
- Dihydrobiopterin <=> Tetrahydrobiopterin. Dihydrobiopterin + NADPH + H+ <=> Tetrahydrobiopterin + NADP+ (R01794, EC 1.5.1.34). Catalysed by dihydropteridine reductase: QDPR.
- 7,8-Dihydrobiopterin => Tetrahydrobiopterin. Tetrahydrobiopterin + NADP+ <=> 7,8-Dihydrobiopterin + NADPH + H+ (R11765, EC 1.5.1.3). Catalysed by dihydrofolate reductase: DHFR.
- Sepiapterin => 7,8-Dihydrobiopterin. 7,8-Dihydrobiopterin + NADP+ <=> Sepiapterin + NADPH + H+ (R02975, EC 1.1.1.153, 1.1.1.184). Catalysed by sepiapterin reductase: SPR; carbonyl reductase 1: 122491188, 122491190, 122491191, 122491194, 122491195, 122492251, 122492252, 122492253.
- 6-Pyruvoyltetrahydropterin => 6-(1'-Hydroxy-2'-oxopropyl)-tetrahydropterin. 6-(1'-Hydroxy-2'-oxopropyl)-tetrahydropterin + NADP+ <=> 6-Pyruvoyltetrahydropterin + NADPH + H+ (R11763, EC 1.1.1.153, 1.1.1.213). Catalysed by sepiapterin reductase: SPR; aldo-keto reductase family 1 member C3: 122473163.
- 6-(1'-Hydroxy-2'-oxopropyl)-tetrahydropterin => Tetrahydrobiopterin. Tetrahydrobiopterin + NADP+ <=> 6-(1'-Hydroxy-2'-oxopropyl)-tetrahydropterin + NADPH + H+ (R11764, EC 1.1.1.21). Catalysed by aldehyde reductase: AKR1B1.
- Molybdoenzyme molybdenum cofactor => Thio-molybdenum cofactor. Molybdoenzyme molybdenum cofactor + L-Cysteine + Reduced acceptor + H+ <=> Thio-molybdenum cofactor + L-Alanine + H2O + Acceptor (R11583, EC 2.8.1.9). Catalysed by molybdenum cofactor sulfurtransferase: MOCOS (122470711).
- THF-polyglutamate <=> THF-polyglutamate. ATP + THF-polyglutamate(n) + L-Glutamate <=> ADP + Orthophosphate + THF-polyglutamate(n+1) (R04241, EC 6.3.2.17). Catalysed by folylpolyglutamate synthase: FPGS.
- THF-polyglutamate => Tetrahydrofolate. THF-polyglutamate + (n-1) H2O <=> Tetrahydrofolate + (n-1) L-Glutamate (R04242, EC 3.4.19.9). Catalysed by gamma-glutamyl hydrolase: GGH (122495452).

The pathway described above: Folate biosynthesis - Prionailurus bengalensis (leopard cat)
KEGG pathway pbg00790
Class: Metabolism > Metabolism of cofactors and vitamins

[Modules complete in this genome]
- Tetrahydrobiopterin biosynthesis, GTP => BH4 (M00842)
- Molybdenum cofactor biosynthesis, GTP => molybdenum cofactor (M00880)
